Pathway: Citrate cycle (TCA cycle) - Planctopirus limnophila
KEGG pathway plm00020
Organism: Planctopirus limnophila (Prokaryotes > Bacteria > Planctomycetota > Planctopirus)
Genes are placed on KEGG's reference pathway by orthology. The organism may not use every step.
Class: Metabolism > Carbohydrate metabolism

The citrate cycle (TCA cycle, Krebs cycle) is an important aerobic pathway for the final steps of the oxidation of carbohydrates and fatty acids. The cycle starts with acetyl-CoA, the activated form of acetate, derived from glycolysis and pyruvate oxidation for carbohydrates and from beta oxidation of fatty acids. The two-carbon acetyl group in acetyl-CoA is transferred to the four-carbon compound of oxaloacetate to form the six-carbon compound of citrate. In a series of reactions two carbons in citrate are oxidized to CO2 and the reaction pathway supplies NADH for use in the oxidative phosphorylation and other metabolic processes. The pathway also supplies important precursor metabolites including 2-oxoglutarate. At the end of the cycle the remaining four-carbon part is transformed back to oxaloacetate. According to the genome sequence data, many organisms seem to lack genes for the full cycle, but contain genes for specific segments.

## Citrate cycle (TCA cycle, Krebs cycle) (module M00009, complete in this genome)
1. Acetyl-CoA + Oxaloacetate <=> Citrate. Citrate + CoA <=> Acetyl-CoA + H2O + Oxaloacetate (R00351, EC 2.3.3.5). Catalysed by 2-methylcitrate synthase: Plim_0895, Plim_2962.
2. Citrate <=> Isocitrate. Citrate <=> cis-Aconitate + H2O (R01325, EC 4.2.1.3). Catalysed by aconitate hydratase A / 2-methylisocitrate dehydratase: Plim_2285. Then: Isocitrate <=> cis-Aconitate + H2O (R01900, EC 4.2.1.3). Catalysed by aconitate hydratase A / 2-methylisocitrate dehydratase: Plim_2285. Alternatively: Citrate <=> Isocitrate (R01324, EC 4.2.1.3). Catalysed by aconitate hydratase A / 2-methylisocitrate dehydratase: Plim_2285.
3. Isocitrate <=> 2-Oxoglutarate. Isocitrate + NAD+ <=> 2-Oxoglutarate + CO2 + NADH + H+ (R00709, EC 1.1.1.41). Catalysed by isocitrate dehydrogenase (NAD+): Plim_0079.
4. 2-Oxoglutarate + Enzyme N6-(lipoyl)lysine => [Dihydrolipoyllysine-residue succinyltransferase] S-succinyldihydrolipoyllysine. 2-Oxoglutarate + Thiamin diphosphate <=> 3-Carboxy-1-hydroxypropyl-ThPP + CO2 (R00621, EC 1.2.4.2). Catalysed by 2-oxoglutarate dehydrogenase E1 component: Plim_0622. Then: 3-Carboxy-1-hydroxypropyl-ThPP + Enzyme N6-(lipoyl)lysine <=> [Dihydrolipoyllysine-residue succinyltransferase] S-succinyldihydrolipoyllysine + Thiamin diphosphate (R03316, EC 1.2.4.2). Catalysed by 2-oxoglutarate dehydrogenase E1 component: Plim_0622. Alternatively: 2-Oxoglutarate + Enzyme N6-(lipoyl)lysine <=> [Dihydrolipoyllysine-residue succinyltransferase] S-succinyldihydrolipoyllysine + CO2 (R01700, EC 1.2.4.2). Catalysed by 2-oxoglutarate dehydrogenase E1 component: Plim_0622.
5. [Dihydrolipoyllysine-residue succinyltransferase] S-succinyldihydrolipoyllysine <=> Succinyl-CoA + Enzyme N6-(dihydrolipoyl)lysine. Succinyl-CoA + Enzyme N6-(dihydrolipoyl)lysine <=> CoA + [Dihydrolipoyllysine-residue succinyltransferase] S-succinyldihydrolipoyllysine (R02570, EC 2.3.1.61). Catalysed by 2-oxoglutarate dehydrogenase E2 component (dihydrolipoamide succinyltransferase): Plim_0621.
6. Enzyme N6-(dihydrolipoyl)lysine <=> Enzyme N6-(lipoyl)lysine. Enzyme N6-(dihydrolipoyl)lysine + NAD+ <=> Enzyme N6-(lipoyl)lysine + NADH + H+ (R07618, EC 1.8.1.4). Catalysed by dihydrolipoyl dehydrogenase: Plim_3309.
7. Succinyl-CoA <=> Succinate. ATP + Succinate + CoA <=> ADP + Orthophosphate + Succinyl-CoA (R00405, EC 6.2.1.5). Catalysed by succinyl-CoA synthetase alpha subunit: Plim_2405; succinyl-CoA synthetase beta subunit: Plim_2406.
8. Succinate <=> Fumarate. Quinone + Succinate <=> Hydroquinone + Fumarate (R02164, EC 1.3.5.1). Catalysed by succinate dehydrogenase flavoprotein subunit: Plim_2452; succinate dehydrogenase iron-sulfur subunit: Plim_2453; succinate dehydrogenase cytochrome b subunit: Plim_2451.
9. Fumarate <=> (S)-Malate. (S)-Malate <=> Fumarate + H2O (R01082, EC 4.2.1.2). Catalysed by fumarate hydratase, class II: Plim_0853.
10. (S)-Malate <=> Oxaloacetate. (S)-Malate + NAD+ <=> Oxaloacetate + NADH + H+ (R00342, EC 1.1.1.37). Catalysed by malate dehydrogenase: Plim_1133.

## Pyruvate oxidation, pyruvate => acetyl-CoA (module M00307, complete in this genome)
1. Pyruvate + Thiamin diphosphate => 2-(alpha-Hydroxyethyl)thiamine diphosphate. Pyruvate + Thiamin diphosphate <=> 2-(alpha-Hydroxyethyl)thiamine diphosphate + CO2 (R00014, EC 1.2.4.1). Catalysed by pyruvate dehydrogenase E1 component: Plim_3532.
2. 2-(alpha-Hydroxyethyl)thiamine diphosphate + Enzyme N6-(lipoyl)lysine <=> [Dihydrolipoyllysine-residue acetyltransferase] S-acetyldihydrolipoyllysine + Thiamin diphosphate (R03270, EC 1.2.4.1). Catalysed by pyruvate dehydrogenase E1 component: Plim_3532.
3. [Dihydrolipoyllysine-residue acetyltransferase] S-acetyldihydrolipoyllysine <=> Acetyl-CoA + Enzyme N6-(dihydrolipoyl)lysine. Acetyl-CoA + Enzyme N6-(dihydrolipoyl)lysine <=> CoA + [Dihydrolipoyllysine-residue acetyltransferase] S-acetyldihydrolipoyllysine (R02569, EC 2.3.1.12). Catalysed by pyruvate dehydrogenase E2 component (dihydrolipoyllysine-residue acetyltransferase): Plim_3533.
Alternative to steps 1-3: Pyruvate => Acetyl-CoA. Pyruvate + CoA + NAD+ <=> Acetyl-CoA + CO2 + NADH + H+ (R00209, EC 1.2.1.104). Catalysed by pyruvate dehydrogenase E1 component: Plim_3532; dihydrolipoyl dehydrogenase: Plim_3309; pyruvate dehydrogenase E2 component (dihydrolipoyllysine-residue acetyltransferase): Plim_3533.
4. Enzyme N6-(dihydrolipoyl)lysine <=> Enzyme N6-(lipoyl)lysine. Reaction R07618 (Plim_3309), as in step 6 of module M00009.

## Further reactions
Oxaloacetate => Phosphoenolpyruvate. ATP + Oxaloacetate <=> ADP + Phosphoenolpyruvate + CO2 (R00341, EC 4.1.1.49). Catalysed by phosphoenolpyruvate carboxykinase (ATP): Plim_2259.

## Modules complete in this genome
Citrate cycle, first carbon oxidation, oxaloacetate => 2-oxoglutarate (M00010)
Citrate cycle, second carbon oxidation, 2-oxoglutarate => oxaloacetate (M00011)
Citrate cycle (TCA cycle, Krebs cycle) (M00009)
Pyruvate oxidation, pyruvate => acetyl-CoA (M00307)
